Tetrahydrofolate biosynthesis in Thermasporomyces composti

Class: Cofactor biosynthesis. Proteins placed by automatic annotation (unreviewed entries).

Sub-pathway: 2-amino-4-hydroxy-6-hydroxymethyl-7,8-dihydropteridine diphosphate from 7,8-dihydroneopterin triphosphate
Step 3 of 4: dihydroneopterin aldolase (EC 4.1.2.25). Genes: DFJ64_2466 (A0A3D9VA44)
  7,8-dihydroneopterin = 6-hydroxymethyl-7,8-dihydropterin + glycolaldehyde [RHEA:10540]
Step 4 of 4: 2-amino-4-hydroxy-6-hydroxymethyldihydropteridine diphosphokinase (EC 2.7.6.3). Genes: DFJ64_2467 (A0A3D9VI96)
  6-hydroxymethyl-7,8-dihydropterin + ATP = (7,8-dihydropterin-6-yl)methyl diphosphate + AMP + H(+) [RHEA:11412]

Sub-pathway: 7,8-dihydrofolate from 2-amino-4-hydroxy-6-hydroxymethyl-7,8-dihydropteridine diphosphate and 4-aminobenzoate
Step 1 of 2: dihydropteroate synthase (EC 2.5.1.15). Genes: DFJ64_2465 (A0A3D9V6B4)
  (7,8-dihydropterin-6-yl)methyl diphosphate + 4-aminobenzoate = 7,8-dihydropteroate + diphosphate [RHEA:19949]

Not placed at a step:
Other members. Genes: DFJ64_0951 (A0A3D9V5X9)
